AGORA2 Bifidobacterium kashiwanohense DSM 21854: Pyrimidine catabolism
Organism: Bifidobacterium kashiwanohense DSM 21854
9 reactions and 6 genes.

1. Cytosine Deaminase, EC 3.5.4.1
   cytosine + H2O + H+ → Ammonium + uracil  (cytosol)
   Genes: g.239945.CDS.831
   Rhea 20608; KEGG R00974; MetaNetX MNXR96927

2. Pyrimidine-Nucleoside Phosphorylase (Uracil), EC 2.4.2.2, 2.4.2.3
   phosphate + Uridine ⇌ alpha-D-Ribose 1-phosphate + uracil  (cytosol)
   Genes: g.239945.CDS.21
   Rhea 24391; KEGG R01876; MetaNetX MNXR103377

3. pyrimidine nucleoside phosphorylase cytosine, EC 2.4.2.2
   cytosine + alpha-D-Ribose 1-phosphate ⇌ Cytidine + phosphate  (cytosol)
   Genes: g.239945.CDS.21
   MetaNetX MNXR4547

4. Cytidine Deaminase, EC 3.5.4.5
   Cytidine + H2O + H+ → Ammonium + Uridine  (cytosol)
   Genes: g.239945.CDS.927
   Rhea 16072; KEGG R01878; MetaNetX MNXR97039

5. Deoxycytidine Deaminase, EC 3.5.4.5
   Deoxycytidine + H2O + H+ → Deoxyuridine + Ammonium  (cytosol)
   Genes: g.239945.CDS.927
   Rhea 13436; KEGG R02485; MetaNetX MNXR97207

6. DUTP Diphosphatase, EC 3.6.1.-, 3.6.1.23, 3.6.1.9
   dUTP + H2O → dUMP + H+ + Diphosphate  (cytosol)
   Genes: g.239945.CDS.715 or g.239945.CDS.1968
   Rhea 10251; KEGG R02100; MetaNetX MNXR97822

7. 5-Methylcytosine aminohydrolase, EC 3.5.4.1
   5-Methylcytosine + H2O + H+ → Ammonium + Thymine  (cytosol)
   Genes: g.239945.CDS.831
   MetaNetX MNXR83288

8. 5-Nucleotidase (CMP), EC 3.1.3.5, 3.1.3.91
   CMP + H2O → Cytidine + phosphate  (cytosol)
   Rhea 29370; KEGG R00511; MetaNetX MNXR102034

9. P1,P4-Bis(5-nucleosyl)-tetraphosphate nucleotidohydrolase, EC 3.6.1.17
   H2O + P1,P4-Bis(5-uridyl) tetraphosphate; UppppU ⇌ 2 H+ + UMP + UTP  (cytosol)
   Genes: g.239945.CDS.1833
   MetaNetX MNXR73713

Genes: g.239945.CDS.831, g.239945.CDS.927, g.239945.CDS.715, g.239945.CDS.1968, g.239945.CDS.21, g.239945.CDS.1833